Biosynthesis of siderophore group nonribosomal peptides - Brenneria goodwinii
KEGG pathway bgj01053
Organism: Brenneria goodwinii (Prokaryotes > Bacteria > Enterobacteria > Brenneria)
Genes are placed on KEGG's reference pathway by orthology. The organism may not use every step.
Only part of this genome's gene assignments is listed here.
Class: Metabolism > Metabolism of terpenoids and polyketides

Reactions:
- Chorismate <=> Isochorismate (R01717, EC 5.4.4.2). Catalysed by isochorismate synthase: AWC36_06055, AWC36_16095; menaquinone-specific isochorismate synthase: AWC36_12495.
- (2S,3S)-2,3-Dihydro-2,3-dihydroxybenzoate => 2,3-Dihydroxybenzoate. (2S,3S)-2,3-Dihydro-2,3-dihydroxybenzoate + NAD+ <=> 2,3-Dihydroxybenzoate + NADH + H+ (R01505, EC 1.3.1.28). Catalysed by 2,3-dihydro-2,3-dihydroxybenzoate dehydrogenase: AWC36_06070.
- 2,3-Dihydroxybenzoate => Enterochelin. 6 ATP + 3 2,3-Dihydroxybenzoate + 3 L-Serine <=> Enterochelin + 6 AMP + 6 Diphosphate (R07644, EC 6.3.2.14). Catalysed by enterobactin synthetase component D / holo-[acyl-carrier protein] synthase: AWC36_16000; 2,3-dihydroxybenzoate---[aryl-carrier protein] ligase: entE (AWC36_06060); L-serine---[L-seryl-carrier protein] ligase: AWC36_21595.
- Isochorismate => Salicylate. Isochorismate <=> Salicylate + Pyruvate (R06602, EC 4.2.99.21). Catalysed by isochorismate pyruvate lyase: AWC36_16090.
